Phytohormone action > brassinosteroid > biosynthesis > steroid 3-dehydrogenase (CPD)
Ceratophyllum demersum, MapMan bin assignment (PLAZA 5.0)

Identifier: 11.3.1.2
Parent bin: Phytohormone action > brassinosteroid > biosynthesis

Genes assigned to this bin (1):
- CDE12G0526
